WDR91
Organism: Homo sapiens

Predicted complexes listed under this subunit:
1. WDR91, WFDC2 [hu.MAP3]
2. WDR91, WFDC2, WDR81 [hu.MAP3]
3. WDR91, WFDC2, PDIA5, WDR81 [hu.MAP2]
4. WDR91, WFDC2, PDIA5, WDR81, DNAH10 [hu.MAP2]
5. WDR91, WFDC2, PDIA5, WDR81, DNAH10, CNPY2 [hu.MAP2]